Organism: Porphyromonas cangingivalis. Proteins placed by automatic annotation (unreviewed entries).

Sub-pathway: 7,8-dihydroneopterin triphosphate from GTP
Step 1 of 1: GTP cyclohydrolase I (EC 3.5.4.16). Genes: folE (HQ35_02785, A0A099WYE6)
  GTP + H2O = 7,8-dihydroneopterin 3'-triphosphate + formate + H(+) [RHEA:17473]

Pathway: 7,8-dihydroneopterin triphosphate biosynthesis (cofactor biosynthesis) in Porphyromonas cangingivalis.
